Multi-process regulation > phosphatidylinositol and inositol phosphate system > degradation > phosphatidylinositol 3-phosphate phosphatase (MTM)
Cucumis sativus L., MapMan bin assignment (PLAZA 5.0)

Identifier: 27.5.2.6
Parent bin: Multi-process regulation > phosphatidylinositol and inositol phosphate system > degradation

Genes assigned to this bin (1):
- CsaV3_2G032910
